C5-Branched dibasic acid metabolism - Gallibacterium salpingitidis
KEGG pathway gss00660
Organism: Gallibacterium salpingitidis (Prokaryotes > Bacteria > other Gammaproteobacteria > Gallibacterium)
Genes are placed on KEGG's reference pathway by orthology. The organism may not use every step.
Class: Metabolism > Carbohydrate metabolism

Isoleucine biosynthesis, pyruvate => 2-oxobutanoate (module M00535, partly present)
(1) Pyruvate => (R)-2-Methylmalate. Reaction R07399. No gene is listed for this step.
(2) (R)-2-Methylmalate <=> 2-Methylmaleate. (R)-2-Methylmalate <=> 2-Methylmaleate + H2O (R03896, EC 4.2.1.35). Catalysed by 3-isopropylmalate/(R)-2-methylmalate dehydratase large subunit: leuC (NYR30_02315); 3-isopropylmalate/(R)-2-methylmalate dehydratase small subunit: leuD (NYR30_02320).
(3) 2-Methylmaleate <=> D-erythro-3-Methylmalate. 2-Methylmaleate + H2O <=> D-erythro-3-Methylmalate (R03898, EC 4.2.1.35). Catalysed by 3-isopropylmalate/(R)-2-methylmalate dehydratase large subunit: leuC; 3-isopropylmalate/(R)-2-methylmalate dehydratase small subunit: leuD.
(4) D-erythro-3-Methylmalate <=> 2-Oxobutanoate. 2-Oxobutanoate + CO2 + NADH + H+ <=> D-erythro-3-Methylmalate + NAD+ (R00994, EC 1.1.1.85). Catalysed by 3-isopropylmalate dehydrogenase: leuB (NYR30_02310).

Further reactions
* Pyruvate => Parapyruvate. Parapyruvate <=> 2 Pyruvate (R00008, EC 4.1.3.17). Catalysed by 4-hydroxy-4-methyl-2-oxoglutarate aldolase: ligK (NYR30_00510).
* Pyruvate => (S)-2-Acetolactate. (S)-2-Acetolactate + CO2 <=> 2 Pyruvate (R00226, EC 2.2.1.6). Catalysed by acetolactate synthase I/II/III large subunit: ilvG (NYR30_00140), NYR30_05195; acetolactate synthase I/III small subunit: ilvN (NYR30_05200); acetolactate synthase II small subunit: ilvM (NYR30_00145).
* Itaconate <=> Itaconyl-CoA. ATP + Itaconate + CoA <=> ADP + Orthophosphate + Itaconyl-CoA (R02404, EC 6.2.1.5). Catalysed by succinyl-CoA synthetase alpha subunit: sucD (NYR30_03450); succinyl-CoA synthetase beta subunit: sucC (NYR30_03445).
